Organism: Alteromonas aestuariivivens. Proteins placed by automatic annotation (unreviewed entries).

Member: preQ1 synthase (EC 1.7.1.13). Genes: queF (DXV75_14300, A0A3D8M4C7)
  7-aminomethyl-7-carbaguanine + 2 NADP(+) = 7-cyano-7-carbaguanine + 2 NADPH + 3 H(+) [RHEA:13409]
Member: tRNA-guanosine(34) preQ1 transglycosylase (EC 2.4.2.29). Genes: tgt (DXV75_02035, A0A3D8MFM8)
  7-aminomethyl-7-carbaguanine + guanosine(34) in tRNA = 7-aminomethyl-7-carbaguanosine(34) in tRNA + guanine [RHEA:24104]
Member: S-adenosylmethionine:tRNA ribosyltransferase-isomerase (EC 2.4.99.17). Genes: queA (DXV75_02020, A0A3D8MEL4)
  7-aminomethyl-7-carbaguanosine(34) in tRNA + S-adenosyl-L-methionine = epoxyqueuosine(34) in tRNA + adenine + L-methionine + 2 H(+) [RHEA:32155]
Member: epoxyqueuosine reductase (EC 1.17.99.6). Genes: queG (DXV75_10065, A0A3D8M8U3)
  epoxyqueuosine(34) in tRNA + AH2 = queuosine(34) in tRNA + A + H2O [RHEA:32159]

Pathway: tRNA-queuosine biosynthesis (trna modification) in Alteromonas aestuariivivens.
